Organism: Vaccinium macrocarpon
Source: MapMan bin assignment (PLAZA 5.0)

Genes assigned to this bin (4):
vmacro02817, vmacro11576, vmacro09382, vmacro09680

MapMan bin: Cytoskeleton organisation > microfilament network > actin polymerisation > fimbrin actin-crosslinking factor
Identifier: 20.2.2.4
Parent bin: Cytoskeleton organisation > microfilament network > actin polymerisation
